Organism: Micrococcus luteus NCTC 2665. Proteins placed by automatic annotation (unreviewed entries).

Sub-pathway: 4-amino-2-methyl-5-diphosphomethylpyrimidine from 5-amino-1-(5-phospho-D-ribosyl)imidazole
Step 2 of 3: hydroxymethylpyrimidine kinase (EC 2.7.1.49); phosphooxymethylpyrimidine kinase (EC 2.7.4.7). Genes: Mlut_07930 (C5CA54)
  4-amino-5-hydroxymethyl-2-methylpyrimidine + ATP = 4-amino-2-methyl-5-(phosphooxymethyl)pyrimidine + ADP + H(+) [RHEA:23096]
  4-amino-2-methyl-5-(phosphooxymethyl)pyrimidine + ATP = 4-amino-2-methyl-5-(diphosphooxymethyl)pyrimidine + ADP [RHEA:19893]

Sub-pathway: thiamine phosphate from 4-amino-2-methyl-5-diphosphomethylpyrimidine and 4-methyl-5-(2-phosphoethyl)-thiazole
Step 1 of 1: thiamine phosphate synthase (EC 2.5.1.3). Genes: thiE (Mlut_07950, C5CA55)
  2-(2-carboxy-4-methylthiazol-5-yl)ethyl phosphate + 4-amino-2-methyl-5-(diphosphooxymethyl)pyrimidine + 2 H(+) = thiamine phosphate + CO2 + diphosphate [RHEA:47848]
  2-[(2R,5Z)-2-carboxy-4-methylthiazol-5(2H)-ylidene]ethyl phosphate + 4-amino-2-methyl-5-(diphosphooxymethyl)pyrimidine + 2 H(+) = thiamine phosphate + CO2 + diphosphate [RHEA:47844]
  4-methyl-5-(2-phosphooxyethyl)-thiazole + 4-amino-2-methyl-5-(diphosphooxymethyl)pyrimidine + H(+) = thiamine phosphate + diphosphate [RHEA:22328]

Sub-pathway: thiamine diphosphate from thiamine phosphate
Step 1 of 1: thiamine-phosphate kinase (EC 2.7.4.16). Genes: thiL (Mlut_08710, C5CAC5)
  thiamine phosphate + ATP = thiamine diphosphate + ADP [RHEA:15913]

Not placed at a step:
Member: pyridoxal kinase (EC 2.7.1.35). Genes: Mlut_03020 (C5C8Q6)
  pyridoxal + ATP = pyridoxal 5'-phosphate + ADP + H(+) [RHEA:10224]
Member: phosphomethylpyrimidine synthase (EC 4.1.99.17). Genes: thiC (Mlut_07900, C5CA52)
  5-amino-1-(5-phospho-beta-D-ribosyl)imidazole + S-adenosyl-L-methionine = 4-amino-2-methyl-5-(phosphooxymethyl)pyrimidine + CO + 5'-deoxyadenosine + formate + L-methionine + 3 H(+) [RHEA:24840]
Member: thiazole synthase (EC 2.8.1.10). Genes: thiG (Mlut_07980, C5CA58)
  [ThiS sulfur-carrier protein]-C-terminal-Gly-aminoethanethioate + 2-iminoacetate + 1-deoxy-D-xylulose 5-phosphate = [ThiS sulfur-carrier protein]-C-terminal Gly-Gly + 2-[(2R,5Z)-2-carboxy-4-methylthiazol-5(2H)-ylidene]ethyl phosphate + 2 H2O + H(+) [RHEA:26297]

Pathway: thiamine diphosphate biosynthesis (cofactor biosynthesis) in Micrococcus luteus NCTC 2665.
